A KEGG organism pathway
Organism: Rhodophyticola sp. CCM32 (Prokaryotes > Bacteria > Alphaproteobacteria > Rhodophyticola)
Genes are placed on KEGG's reference pathway by orthology. The organism may not use every step.

[Reaction sequence 1 (genes listed for only part of it)]
1. L-Glutamate => L-Glutamyl 5-phosphate. Reaction R00239. No gene is listed for this step.
2. L-Glutamyl 5-phosphate => L-Glutamate 5-semialdehyde. L-Glutamate 5-semialdehyde + Orthophosphate + NADP+ <=> L-Glutamyl 5-phosphate + NADPH + H+ (R03313, EC 1.2.1.41). Catalysed by glutamate-5-semialdehyde dehydrogenase: E2K80_07495.
3. L-Glutamate 5-semialdehyde <=> (S)-1-Pyrroline-5-carboxylate. L-Glutamate 5-semialdehyde <=> (S)-1-Pyrroline-5-carboxylate + H2O (R03314). Non-enzymatic.
4. (S)-1-Pyrroline-5-carboxylate <=> L-Proline. L-Proline + NADP+ <=> (S)-1-Pyrroline-5-carboxylate + NADPH + H+ (R01251, EC 1.5.1.2). Catalysed by pyrroline-5-carboxylate reductase: E2K80_00375.

[Further reactions]
- Agmatine => Putrescine. Agmatine + H2O <=> Putrescine + Urea (R01157, EC 3.5.3.11). Catalysed by agmatinase: speB (E2K80_06020).
- N4-Acetylaminobutanal => 4-Acetamidobutanoate. N4-Acetylaminobutanal + NAD+ + H2O <=> 4-Acetamidobutanoate + NADH + H+ (R05050, EC 1.2.1.3). Catalysed by aldehyde dehydrogenase (NAD+): E2K80_00420, E2K80_06925, E2K80_14155, E2K80_16485.
- gamma-Glutamyl-gamma-aminobutyraldehyde => 4-(L-gamma-Glutamylamino)butanoate. gamma-Glutamyl-gamma-aminobutyraldehyde + NAD+ + H2O <=> 4-(L-gamma-Glutamylamino)butanoate + NADH + H+ (R07417, EC 1.2.1.99). Catalysed by 4-(gamma-glutamylamino)butanal dehydrogenase: E2K80_12630.
- gamma-Glutamyl-gamma-aminobutyraldehyde => 4-(L-gamma-Glutamylamino)butanoate. gamma-Glutamyl-gamma-aminobutyraldehyde + NADP+ + H2O <=> 4-(L-gamma-Glutamylamino)butanoate + NADPH + H+ (R07418, EC 1.2.1.99). Catalysed by 4-(gamma-glutamylamino)butanal dehydrogenase: E2K80_12630.
- (S)-1-Pyrroline-5-carboxylate <=> L-Proline. L-Proline + NAD+ <=> (S)-1-Pyrroline-5-carboxylate + NADH + H+ (R01248, EC 1.5.1.2). Catalysed by pyrroline-5-carboxylate reductase: E2K80_00375.
- L-Arginine => L-Ornithine. L-Arginine + H2O <=> L-Ornithine + Urea (R00551, EC 3.5.3.1). Catalysed by arginase: rocF (E2K80_06655).
- L-Arginine => 5-Guanidino-2-oxopentanoate. L-Arginine + Pyruvate <=> 5-Guanidino-2-oxopentanoate + L-Alanine (R08197, EC 2.6.1.84). Catalysed by arginine:pyruvate transaminase: E2K80_07675.
- 4-Aminobutyraldehyde => 4-Aminobutanoate. 4-Aminobutyraldehyde + NADP+ + H2O <=> 4-Aminobutanoate + NADPH + H+ (R01986, EC 1.2.1.3). Catalysed by aldehyde dehydrogenase (NAD+): E2K80_00420, E2K80_06925, E2K80_14155, E2K80_16485.
- 4-Aminobutyraldehyde => 4-Aminobutanoate. 4-Aminobutyraldehyde + NAD+ + H2O <=> 4-Aminobutanoate + NADH + H+ (R02549, EC 1.2.1.3). Catalysed by aldehyde dehydrogenase (NAD+): E2K80_00420, E2K80_06925, E2K80_14155, E2K80_16485.
- Creatinine <=> Creatine. Creatinine + H2O <=> Creatine (R01884, EC 3.5.2.10). Catalysed by creatinine amidohydrolase: E2K80_04440, E2K80_11795.
- Creatinine => N-Methylhydantoin. Creatinine + H2O <=> N-Methylhydantoin + Ammonia (R02922, EC 3.5.4.21). Catalysed by cytosine/creatinine deaminase: E2K80_11790.
- N-Methylhydantoin <=> N-Carbamoylsarcosine. ATP + N-Methylhydantoin + 2 H2O <=> ADP + Orthophosphate + N-Carbamoylsarcosine (R03187, EC 3.5.2.14). Catalysed by N-methylhydantoinase A: E2K80_08590, E2K80_11815; N-methylhydantoinase B: E2K80_05305, E2K80_08585, E2K80_11810.
- L-1-Pyrroline-3-hydroxy-5-carboxylate => Hydroxyproline. Hydroxyproline + NAD+ <=> L-1-Pyrroline-3-hydroxy-5-carboxylate + NADH + H+ (R03291, EC 1.5.1.2). Catalysed by pyrroline-5-carboxylate reductase: E2K80_00375.
- L-1-Pyrroline-3-hydroxy-5-carboxylate => Hydroxyproline. Hydroxyproline + NADP+ <=> L-1-Pyrroline-3-hydroxy-5-carboxylate + NADPH + H+ (R03293, EC 1.5.1.2). Catalysed by pyrroline-5-carboxylate reductase: E2K80_00375.
- L-erythro-4-Hydroxyglutamate => (4R)-4-Hydroxy-2-oxoglutarate. L-erythro-4-Hydroxyglutamate + 2-Oxoglutarate <=> (4R)-4-Hydroxy-2-oxoglutarate + L-Glutamate (R05052, EC 2.6.1.1). Catalysed by aspartate aminotransferase: E2K80_04195, E2K80_05310; aspartate aminotransferase: E2K80_15160.
- L-erythro-4-Hydroxyglutamate => (4R)-4-Hydroxy-2-oxoglutarate. D-Aspartate + (4R)-4-Hydroxy-2-oxoglutarate <=> Oxaloacetate + L-erythro-4-Hydroxyglutamate (R05053, EC 2.6.1.21). Catalysed by D-alanine transaminase: E2K80_14405.
- L-Ornithine <=> L-Proline. L-Ornithine <=> L-Proline + Ammonia (R00671, EC 4.3.1.12). Catalysed by ornithine cyclodeaminase: E2K80_03460.
- Peptide => L-Proline. Peptide + H2O <=> L-Proline + Peptide (R00135, EC 3.4.11.5). Catalysed by proline iminopeptidase: pip (E2K80_15365).

This pathway is Arginine and proline metabolism - Rhodophyticola sp. CCM32.
KEGG pathway boo00330
Class: Metabolism > Amino acid metabolism
